A KEGG organism pathway
Organism: Onychostoma macrolepis (Eukaryotes > Animals > Fishes > Cypriniformes)
Projected from a reference pathway through KEGG orthologs, so not all of it need apply to this organism.

## Reaction sequence 1
Step 1: Acetyl-[acyl-carrier protein] + Malonyl-[acyl-carrier protein] => Acetoacetyl-[acp]. Acetyl-[acyl-carrier protein] + Malonyl-[acyl-carrier protein] <=> Acetoacetyl-[acp] + CO2 + Acyl-carrier protein (R04355, EC 2.3.1.179, 2.3.1.85). Catalysed by fatty acid synthase, animal type: fasn (131551096); 3-oxoacyl-[acyl-carrier-protein] synthase II: oxsm (131525344).
Step 2: Acetoacetyl-[acp] <=> (3R)-3-Hydroxybutanoyl-[acyl-carrier protein]. (3R)-3-Hydroxybutanoyl-[acyl-carrier protein] + NADP+ <=> Acetoacetyl-[acp] + NADPH + H+ (R04533, EC 2.3.1.85, 1.1.1.-). Catalysed by fatty acid synthase, animal type: fasn; carbonyl reductase 4 / 3-oxoacyl-[acyl-carrier protein] reductase beta subunit: cbr4 (131527384).
Step 3: (3R)-3-Hydroxybutanoyl-[acyl-carrier protein] <=> But-2-enoyl-[acyl-carrier protein]. (3R)-3-Hydroxybutanoyl-[acyl-carrier protein] <=> But-2-enoyl-[acyl-carrier protein] + H2O (R04428, EC 2.3.1.85, 4.2.1.-). Catalysed by fatty acid synthase, animal type: fasn; 3-hydroxyacyl-thioester dehydratase, animal type: 131530838.
Step 4: But-2-enoyl-[acyl-carrier protein] <=> Butyryl-[acp]. Butyryl-[acp] + NADP+ <=> But-2-enoyl-[acyl-carrier protein] + NADPH + H+ (R04430, EC 2.3.1.85, 1.3.1.-). Catalysed by fatty acid synthase, animal type: fasn; mitochondrial enoyl-[acyl-carrier protein] reductase / trans-2-enoyl-CoA reductase: mecr (131522487).
Step 5: Butyryl-[acp] + Malonyl-[acyl-carrier protein] => 3-Oxohexanoyl-[acp]. Butyryl-[acp] + Malonyl-[acyl-carrier protein] <=> 3-Oxohexanoyl-[acp] + CO2 + Acyl-carrier protein (R04952, EC 2.3.1.179, 2.3.1.85). Catalysed by fatty acid synthase, animal type: fasn; 3-oxoacyl-[acyl-carrier-protein] synthase II: oxsm.
Step 6: 3-Oxohexanoyl-[acp] <=> (3R)-3-Hydroxyhexanoyl-[acyl-carrier protein]. (3R)-3-Hydroxyhexanoyl-[acyl-carrier protein] + NADP+ <=> 3-Oxohexanoyl-[acp] + NADPH + H+ (R04953, EC 2.3.1.85, 1.1.1.-). Catalysed by fatty acid synthase, animal type: fasn; carbonyl reductase 4 / 3-oxoacyl-[acyl-carrier protein] reductase beta subunit: cbr4.
Step 7: (3R)-3-Hydroxyhexanoyl-[acyl-carrier protein] <=> trans-Hex-2-enoyl-[acp]. (3R)-3-Hydroxyhexanoyl-[acyl-carrier protein] <=> trans-Hex-2-enoyl-[acp] + H2O (R04954, EC 2.3.1.85, 4.2.1.-). Catalysed by fatty acid synthase, animal type: fasn; 3-hydroxyacyl-thioester dehydratase, animal type: 131530838.
Step 8: trans-Hex-2-enoyl-[acp] <=> Hexanoyl-[acp]. Hexanoyl-[acp] + NADP+ <=> trans-Hex-2-enoyl-[acp] + NADPH + H+ (R04956, EC 2.3.1.85, 1.3.1.-). Catalysed by fatty acid synthase, animal type: fasn; mitochondrial enoyl-[acyl-carrier protein] reductase / trans-2-enoyl-CoA reductase: mecr.
Step 9: Hexanoyl-[acp] + Malonyl-[acyl-carrier protein] => 3-Oxooctanoyl-[acp]. Hexanoyl-[acp] + Malonyl-[acyl-carrier protein] <=> 3-Oxooctanoyl-[acp] + CO2 + Acyl-carrier protein (R04957, EC 2.3.1.179, 2.3.1.85). Catalysed by fatty acid synthase, animal type: fasn; 3-oxoacyl-[acyl-carrier-protein] synthase II: oxsm.
Step 10: 3-Oxooctanoyl-[acp] <=> (3R)-3-Hydroxyoctanoyl-[acyl-carrier protein]. (3R)-3-Hydroxyoctanoyl-[acyl-carrier protein] + NADP+ <=> 3-Oxooctanoyl-[acp] + NADPH + H+ (R04536, EC 2.3.1.85, 1.1.1.-). Catalysed by fatty acid synthase, animal type: fasn; carbonyl reductase 4 / 3-oxoacyl-[acyl-carrier protein] reductase beta subunit: cbr4.
Step 11: (3R)-3-Hydroxyoctanoyl-[acyl-carrier protein] <=> trans-Oct-2-enoyl-[acp]. (3R)-3-Hydroxyoctanoyl-[acyl-carrier protein] <=> trans-Oct-2-enoyl-[acp] + H2O (R04537, EC 2.3.1.85, 4.2.1.-). Catalysed by fatty acid synthase, animal type: fasn; 3-hydroxyacyl-thioester dehydratase, animal type: 131530838.
Step 12: trans-Oct-2-enoyl-[acp] <=> Octanoyl-[acp]. Octanoyl-[acp] + NADP+ <=> trans-Oct-2-enoyl-[acp] + NADPH + H+ (R04959, EC 2.3.1.85, 1.3.1.-). Catalysed by fatty acid synthase, animal type: fasn; mitochondrial enoyl-[acyl-carrier protein] reductase / trans-2-enoyl-CoA reductase: mecr.
Step 13: Octanoyl-[acp] + Malonyl-[acyl-carrier protein] => 3-Oxodecanoyl-[acp]. Octanoyl-[acp] + Malonyl-[acyl-carrier protein] <=> 3-Oxodecanoyl-[acp] + CO2 + Acyl-carrier protein (R04960, EC 2.3.1.179, 2.3.1.85). Catalysed by fatty acid synthase, animal type: fasn; 3-oxoacyl-[acyl-carrier-protein] synthase II: oxsm.
Step 14: 3-Oxodecanoyl-[acp] <=> (3R)-3-Hydroxydecanoyl-[acyl-carrier protein]. (3R)-3-Hydroxydecanoyl-[acyl-carrier protein] + NADP+ <=> 3-Oxodecanoyl-[acp] + NADPH (R04534, EC 2.3.1.85, 1.1.1.-). Catalysed by fatty acid synthase, animal type: fasn; carbonyl reductase 4 / 3-oxoacyl-[acyl-carrier protein] reductase beta subunit: cbr4.
Step 15: (3R)-3-Hydroxydecanoyl-[acyl-carrier protein] <=> trans-Dec-2-enoyl-[acp]. (3R)-3-Hydroxydecanoyl-[acyl-carrier protein] <=> trans-Dec-2-enoyl-[acp] + H2O (R04535, EC 2.3.1.85, 4.2.1.-). Catalysed by fatty acid synthase, animal type: fasn; 3-hydroxyacyl-thioester dehydratase, animal type: 131530838.
Step 16: trans-Dec-2-enoyl-[acp] <=> Decanoyl-[acp]. Decanoyl-[acp] + NADP+ <=> trans-Dec-2-enoyl-[acp] + NADPH + H+ (R04962, EC 2.3.1.85, 1.3.1.-). Catalysed by fatty acid synthase, animal type: fasn; mitochondrial enoyl-[acyl-carrier protein] reductase / trans-2-enoyl-CoA reductase: mecr.
Step 17: Decanoyl-[acp] + Malonyl-[acyl-carrier protein] => 3-Oxododecanoyl-[acp]. Decanoyl-[acp] + Malonyl-[acyl-carrier protein] <=> 3-Oxododecanoyl-[acp] + CO2 + Acyl-carrier protein (R04963, EC 2.3.1.179, 2.3.1.85). Catalysed by fatty acid synthase, animal type: fasn; 3-oxoacyl-[acyl-carrier-protein] synthase II: oxsm.
Step 18: 3-Oxododecanoyl-[acp] <=> (3R)-3-Hydroxydodecanoyl-[acyl-carrier protein]. (3R)-3-Hydroxydodecanoyl-[acyl-carrier protein] + NADP+ <=> 3-Oxododecanoyl-[acp] + NADPH + H+ (R04964, EC 2.3.1.85, 1.1.1.-). Catalysed by fatty acid synthase, animal type: fasn; carbonyl reductase 4 / 3-oxoacyl-[acyl-carrier protein] reductase beta subunit: cbr4.
Step 19: (3R)-3-Hydroxydodecanoyl-[acyl-carrier protein] <=> trans-Dodec-2-enoyl-[acp]. (3R)-3-Hydroxydodecanoyl-[acyl-carrier protein] <=> trans-Dodec-2-enoyl-[acp] + H2O (R04965, EC 2.3.1.85, 4.2.1.-). Catalysed by fatty acid synthase, animal type: fasn; 3-hydroxyacyl-thioester dehydratase, animal type: 131530838.
Step 20: trans-Dodec-2-enoyl-[acp] <=> Dodecanoyl-[acyl-carrier protein]. Dodecanoyl-[acyl-carrier protein] + NADP+ <=> trans-Dodec-2-enoyl-[acp] + NADPH + H+ (R04725, EC 2.3.1.85, 1.3.1.-). Catalysed by fatty acid synthase, animal type: fasn; mitochondrial enoyl-[acyl-carrier protein] reductase / trans-2-enoyl-CoA reductase: mecr.
Step 21: Dodecanoyl-[acyl-carrier protein] + Malonyl-[acyl-carrier protein] => 3-Oxotetradecanoyl-[acp]. Dodecanoyl-[acyl-carrier protein] + Malonyl-[acyl-carrier protein] <=> 3-Oxotetradecanoyl-[acp] + CO2 + Acyl-carrier protein (R04726, EC 2.3.1.179, 2.3.1.85). Catalysed by fatty acid synthase, animal type: fasn; 3-oxoacyl-[acyl-carrier-protein] synthase II: oxsm.
Step 22: 3-Oxotetradecanoyl-[acp] <=> (3R)-3-Hydroxytetradecanoyl-[acyl-carrier protein]. (3R)-3-Hydroxytetradecanoyl-[acyl-carrier protein] + NADP+ <=> 3-Oxotetradecanoyl-[acp] + NADPH + H+ (R04566, EC 2.3.1.85, 1.1.1.-). Catalysed by fatty acid synthase, animal type: fasn; carbonyl reductase 4 / 3-oxoacyl-[acyl-carrier protein] reductase beta subunit: cbr4.
Step 23: (3R)-3-Hydroxytetradecanoyl-[acyl-carrier protein] <=> trans-Tetradec-2-enoyl-[acp]. (3R)-3-Hydroxytetradecanoyl-[acyl-carrier protein] <=> trans-Tetradec-2-enoyl-[acp] + H2O (R04568, EC 2.3.1.85, 4.2.1.-). Catalysed by fatty acid synthase, animal type: fasn; 3-hydroxyacyl-thioester dehydratase, animal type: 131530838.
Step 24: trans-Tetradec-2-enoyl-[acp] <=> Tetradecanoyl-[acp]. Tetradecanoyl-[acp] + NADP+ <=> trans-Tetradec-2-enoyl-[acp] + NADPH + H+ (R04967, EC 2.3.1.85, 1.3.1.-). Catalysed by fatty acid synthase, animal type: fasn; mitochondrial enoyl-[acyl-carrier protein] reductase / trans-2-enoyl-CoA reductase: mecr.
Step 25: Tetradecanoyl-[acp] + Malonyl-[acyl-carrier protein] => 3-Oxohexadecanoyl-[acp]. Tetradecanoyl-[acp] + Malonyl-[acyl-carrier protein] <=> 3-Oxohexadecanoyl-[acp] + CO2 + Acyl-carrier protein (R04968, EC 2.3.1.179, 2.3.1.85). Catalysed by fatty acid synthase, animal type: fasn; 3-oxoacyl-[acyl-carrier-protein] synthase II: oxsm.
Step 26: 3-Oxohexadecanoyl-[acp] <=> (3R)-3-Hydroxypalmitoyl-[acyl-carrier protein]. (3R)-3-Hydroxypalmitoyl-[acyl-carrier protein] + NADP+ <=> 3-Oxohexadecanoyl-[acp] + NADPH + H+ (R04543, EC 2.3.1.85, 1.1.1.-). Catalysed by fatty acid synthase, animal type: fasn; carbonyl reductase 4 / 3-oxoacyl-[acyl-carrier protein] reductase beta subunit: cbr4.
Step 27: (3R)-3-Hydroxypalmitoyl-[acyl-carrier protein] <=> trans-Hexadec-2-enoyl-[acp]. (3R)-3-Hydroxypalmitoyl-[acyl-carrier protein] <=> trans-Hexadec-2-enoyl-[acp] + H2O (R04544, EC 2.3.1.85, 4.2.1.-). Catalysed by fatty acid synthase, animal type: fasn; 3-hydroxyacyl-thioester dehydratase, animal type: 131530838.
Step 28: trans-Hexadec-2-enoyl-[acp] <=> Hexadecanoyl-[acp]. Hexadecanoyl-[acp] + NADP+ <=> trans-Hexadec-2-enoyl-[acp] + NADPH + H+ (R04970, EC 2.3.1.85, 1.3.1.-). Catalysed by fatty acid synthase, animal type: fasn; mitochondrial enoyl-[acyl-carrier protein] reductase / trans-2-enoyl-CoA reductase: mecr.

## Reaction sequence 2
Step 1: Acetyl-CoA <=> Malonyl-CoA. ATP + Acetyl-CoA + HCO3- <=> ADP + Orthophosphate + Malonyl-CoA (R00742, EC 6.4.1.2). Catalysed by acetyl-CoA carboxylase / biotin carboxylase 2: acacb (131541304); acetyl-CoA carboxylase / biotin carboxylase 1: acaca (131541380).
Step 2: Malonyl-CoA => Malonyl-[acyl-carrier protein]. Malonyl-CoA + Acyl-carrier protein <=> CoA + Malonyl-[acyl-carrier protein] (R01626, EC 2.3.1.39, 2.3.1.85). Catalysed by [acyl-carrier-protein] S-malonyltransferase: mcat (131539664); fatty acid synthase, animal type: fasn.
Step 3: From the substrate of step 1: Acetyl-CoA => Acetyl-[acyl-carrier protein]. Acetyl-CoA + Acyl-carrier protein <=> CoA + Acetyl-[acyl-carrier protein] (R01624, EC 2.3.1.85). Catalysed by fatty acid synthase, animal type: fasn.
Step 4: Acetyl-[acyl-carrier protein] + Malonyl-[acyl-carrier protein] => Acetoacetyl-[acp]. Reaction R04355 (fasn, oxsm), as in step 1 of reaction sequence 1.

## Further reactions
Hexadecanoic acid => Palmitoyl-CoA. ATP + Hexadecanoic acid + CoA <=> AMP + Palmitoyl-CoA + Diphosphate (R01280, EC 6.2.1.3). Catalysed by long-chain-fatty-acid---CoA ligase: acsl4b (131541125), acsl5 (131550603), acsl3b (131521399), acsl1a (131537981), acsl2 (131545822), acsl1b (131553127), acsl6 (131528956), acsl4a (131553325), acsl3a (131554408); long-chain-fatty-acid---CoA ligase: 131540713, acsbg1 (131534221), acsbg2 (131545818).
Acyl-[acyl-carrier protein] + Malonyl-[acyl-carrier protein] => 3-Oxoacyl-[acyl-carrier protein]. Acyl-[acyl-carrier protein] + Malonyl-[acyl-carrier protein] <=> 3-Oxoacyl-[acyl-carrier protein] + CO2 + Acyl-carrier protein (R02768, EC 2.3.1.179). Catalysed by 3-oxoacyl-[acyl-carrier-protein] synthase II: oxsm.
3-Oxoacyl-[acyl-carrier protein] <=> (3R)-3-Hydroxyacyl-[acyl-carrier protein]. (3R)-3-Hydroxyacyl-[acyl-carrier protein] + NADP+ <=> 3-Oxoacyl-[acyl-carrier protein] + NADPH + H+ (R02767, EC 1.1.1.-). Catalysed by carbonyl reductase 4 / 3-oxoacyl-[acyl-carrier protein] reductase beta subunit: cbr4.
(3R)-3-Hydroxyacyl-[acyl-carrier protein] <=> trans-2,3-Dehydroacyl-[acyl-carrier protein]. (3R)-3-Hydroxyacyl-[acyl-carrier protein] <=> trans-2,3-Dehydroacyl-[acyl-carrier protein] + H2O (R10208, EC 4.2.1.-). Catalysed by 3-hydroxyacyl-thioester dehydratase, animal type: 131530838.
trans-2,3-Dehydroacyl-[acyl-carrier protein] <=> Acyl-[acyl-carrier protein]. Acyl-[acyl-carrier protein] + NADP+ <=> trans-2,3-Dehydroacyl-[acyl-carrier protein] + NADPH + H+ (R01404, EC 1.3.1.-). Catalysed by fatty acid synthase, animal type: fasn; mitochondrial enoyl-[acyl-carrier protein] reductase / trans-2-enoyl-CoA reductase: mecr.
Hexadecanoyl-[acp] + Malonyl-[acyl-carrier protein] => 3-Oxostearoyl-[acp]. Hexadecanoyl-[acp] + Malonyl-[acyl-carrier protein] <=> 3-Oxostearoyl-[acp] + Acyl-carrier protein + CO2 (R07762, EC 2.3.1.179). Catalysed by 3-oxoacyl-[acyl-carrier-protein] synthase II: oxsm.
Octanoyl-[acp] => Octanoic acid. Octanoyl-[acp] + H2O <=> Acyl-carrier protein + Octanoic acid (R08157, EC 3.1.2.21). Catalysed by medium-chain acyl-[acyl-carrier-protein] hydrolase: olah (131525541).
Decanoyl-[acp] => Decanoic acid. Decanoyl-[acp] + H2O <=> Acyl-carrier protein + Decanoic acid (R08158, EC 3.1.2.21). Catalysed by medium-chain acyl-[acyl-carrier-protein] hydrolase: olah.
Dodecanoyl-[acyl-carrier protein] => Dodecanoic acid. Dodecanoyl-[acyl-carrier protein] + H2O <=> Acyl-carrier protein + Dodecanoic acid (R04014, EC 3.1.2.21). Catalysed by medium-chain acyl-[acyl-carrier-protein] hydrolase: olah.
Tetradecanoyl-[acp] => Tetradecanoic acid. Tetradecanoyl-[acp] + H2O <=> Acyl-carrier protein + Tetradecanoic acid (R08159, EC 3.1.2.14). Catalysed by fatty acid synthase, animal type: fasn.
Hexadecanoyl-[acp] => Hexadecanoic acid. Hexadecanoyl-[acp] + H2O <=> Acyl-carrier protein + Hexadecanoic acid (R01706, EC 2.3.1.85). Catalysed by fatty acid synthase, animal type: fasn.
Malonyl-CoA + Acetyl-CoA => Long-chain fatty acid. Acetyl-CoA + n Malonyl-CoA + 2n NADPH + 2n H+ <=> Long-chain fatty acid + n CO2 + 2n NADP+ + (n+1) CoA + n H2O (R05188, EC 2.3.1.85). Catalysed by fatty acid synthase, animal type: fasn.
Long-chain fatty acid => Long-chain acyl-CoA. ATP + Long-chain fatty acid + CoA <=> AMP + Diphosphate + Long-chain acyl-CoA (R00390, EC 6.2.1.3). Catalysed by long-chain-fatty-acid---CoA ligase: acsl4b, acsl5, acsl3b, acsl1a, acsl2, acsl1b, acsl6, acsl4a, acsl3a; long-chain-fatty-acid---CoA ligase: 131540713, acsbg1, acsbg2.
Malonate => Malonyl-CoA. ATP + Malonate + CoA <=> AMP + Diphosphate + Malonyl-CoA (R12300, EC 6.2.1.76, 6.2.1.-). Catalysed by malonyl-CoA/methylmalonyl-CoA synthetase: acsf3 (131544946).
Long-chain acyl-[acyl-carrier protein] => Long-chain fatty acid. Long-chain acyl-[acyl-carrier protein] + H2O <=> Acyl-carrier protein + Long-chain fatty acid (R12329, EC 3.1.2.21). Catalysed by medium-chain acyl-[acyl-carrier-protein] hydrolase: olah.

## Other genes on the map
hsd17b8 (131526069): estradiol 17-beta-dehydrogenase 8 [K13370; EC 1.1.1.62, 1.1.1.239]

## Compounds on the reference map, across all species
Acetyl-CoA; Malonyl-CoA; Palmitoyl-CoA; Acyl-[acyl-carrier protein]; Acyl-carrier protein; Hexadecanoic acid; Malonate; Long-chain fatty acid; 3-Oxoacyl-[acyl-carrier protein]; trans-2,3-Dehydroacyl-[acyl-carrier protein]; (9Z)-Octadecenoic acid; Oleoyl-[acyl-carrier protein]; Malonyl-[acyl-carrier protein]; (3R)-3-Hydroxyacyl-[acyl-carrier protein]; Octadecanoic acid; Decanoic acid; Dodecanoic acid; Long-chain acyl-CoA; Acetyl-[acyl-carrier protein]; Octadecanoyl-[acyl-carrier protein]; cis-Dec-3-enoyl-[acp]; But-2-enoyl-[acyl-carrier protein]; (3R)-3-Hydroxybutanoyl-[acyl-carrier protein]; (3R)-3-Hydroxydecanoyl-[acyl-carrier protein]; (3R)-3-Hydroxyoctanoyl-[acyl-carrier protein]; (3R)-3-Hydroxypalmitoyl-[acyl-carrier protein]; (3R)-3-Hydroxytetradecanoyl-[acyl-carrier protein]; Dodecanoyl-[acyl-carrier protein]; Acetoacetyl-[acp]; Butyryl-[acp]; 3-Oxohexanoyl-[acp]; (3R)-3-Hydroxyhexanoyl-[acyl-carrier protein]; trans-Hex-2-enoyl-[acp]; Hexanoyl-[acp]; 3-Oxooctanoyl-[acp]; trans-Oct-2-enoyl-[acp]; Octanoyl-[acp]; 3-Oxodecanoyl-[acp]; trans-Dec-2-enoyl-[acp]; Decanoyl-[acp]; 3-Oxododecanoyl-[acp]; (3R)-3-Hydroxydodecanoyl-[acyl-carrier protein]; trans-Dodec-2-enoyl-[acp]; 3-Oxotetradecanoyl-[acp]; trans-Tetradec-2-enoyl-[acp]; Tetradecanoyl-[acp]; 3-Oxohexadecanoyl-[acp]; trans-Hexadec-2-enoyl-[acp]; Hexadecanoyl-[acp]; Octanoic acid; Tetradecanoic acid; (9Z)-Hexadecenoic acid; 3-Oxostearoyl-[acp]; (3R)-3-Hydroxyoctadecanoyl-[acyl-carrier protein]; (2E)-Octadecenoyl-[acp]; Hexadecenoyl-[acyl-carrier protein]; Long-chain acyl-[acyl-carrier protein]; n-7 Unsaturated acyl-[acyl-carrier protein]

This pathway is Fatty acid biosynthesis - Onychostoma macrolepis.
KEGG pathway omc00061
Class: Metabolism > Lipid metabolism

## Modules complete in this genome
beta-Oxidation, acyl-CoA synthesis (M00086)
Fatty acid biosynthesis, initiation (M00082)
Fatty acid biosynthesis, elongation (M00083)
Fatty acid biosynthesis in mitochondria, animals (M00873)

## Related pathways
Citrate cycle (TCA cycle); Fatty acid elongation; Fatty acid degradation; beta-Alanine metabolism; Glycerolipid metabolism; Glycerophospholipid metabolism; Pyruvate metabolism; Lipoic acid metabolism
